Organism: Escherichia coli. Proteins placed by automatic annotation (unreviewed entries).

Other members. Genes: pduA_1 (A5U30_004690, Q8G9V5), pduA_2 (A5U30_004689, Q8G9V6), pduA_3 (A5U30_004688, Q8G9V7)

Pathway: ethanolamine degradation (amine and polyamine degradation) in Escherichia coli.
